(R)-pantothenate biosynthesis in Emticicia agri

Class: Cofactor biosynthesis. Proteins placed by automatic annotation (unreviewed entries).

Sub-pathway: (R)-pantoate from 3-methyl-2-oxobutanoate
Step 1 of 2: 3-methyl-2-oxobutanoate hydroxymethyltransferase (EC 2.1.2.11). Genes: panB (EWM59_14030, A0A4Q5LYV4)
  (6R)-5,10-methylene-5,6,7,8-tetrahydrofolate + 3-methyl-2-oxobutanoate + H2O = 2-dehydropantoate + (6S)-5,6,7,8-tetrahydrofolate [RHEA:11824]

Sub-pathway: beta-alanine from L-aspartate
Step 1 of 1: aspartate 1-decarboxylase (EC 4.1.1.11). Genes: panD (EWM59_07080, A0A4Q5M1Y8)
  L-aspartate + H(+) = beta-alanine + CO2 [RHEA:19497]

Sub-pathway: (R)-pantothenate from (R)-pantoate and beta-alanine
Step 1 of 1: pantoate--beta-alanine ligase (AMP-forming) (EC 6.3.2.1). Genes: panC (EWM59_11890, A0A4Q5LZP0)
  (R)-pantoate + beta-alanine + ATP = (R)-pantothenate + AMP + diphosphate + H(+) [RHEA:10912]
